Arginine and proline metabolism in unclassified Blautia (metagenomic species pangenome msp_1385)
Subsystem of Gut microbiome atlas model msp_1385, a genome-scale metabolic model of unclassified Blautia (metagenomic species pangenome msp_1385). It holds 12 reactions.
The model file names no subsystems; reactions are grouped by the subsystem or pathway that their identifiers have in BiGG, VMH, KEGG or MetaCyc, so a group may be only a fragment of its pathway.

1. L-Arginine iminohydrolase (rxn00395), EC 3.5.3.6
   H2O + L-Arginine -> NH3 + Citrulline  (cytosol)

2. Agmatine amidinohydrolase (rxn00858), EC 3.5.3.11
   H2O + Agmatine -> Urea + Putrescine  (cytosol)

3. putrescine:2-oxoglutarate aminotransferase (rxn00856), EC 2.6.1.29, 2.6.1.82
   2-Oxoglutarate + Putrescine <-> L-Glutamate + 4-Aminobutanal  (cytosol)

4. ATP:L-glutamate 5-phosphotransferase (rxn00179), EC 2.7.2.11
   ATP + L-Glutamate + H+ <-> ADP + L-Glutamyl 5-phosphate  (cytosol)

5. L-Glutamate-5-semialdehyde:NADP+ 5-oxidoreductase (phosphorylationg) (rxn02373), EC 1.2.1.41
   NADP + Phosphate + L-Glutamate5-semialdehyde <-> NADPH + L-Glutamyl 5-phosphate  (cytosol)

6. N2-Acetyl-L-ornithine:L-glutamate N-acetyltransferase (rxn01636), EC 2.3.1.35
   L-Glutamate + N-Acetylornithine <-> Ornithine + N-Acetyl-L-glutamate  (cytosol)

7. L-Ornithine carboxy-lyase (rxn00470), EC 4.1.1.17
   Ornithine + H+ -> CO2 + Putrescine  (cytosol)

8. ATP:N-acetyl-L-glutamate 5-phosphotransferase (rxn01917), EC 2.7.2.8
   ATP + H+ + N-Acetyl-L-glutamate <-> ADP + n-acetylglutamyl-phosphate  (cytosol)

9. N-Acetyl-L-glutamate-5-semialdehyde:NADP+ 5-oxidoreductase (rxn02465), EC 1.2.1.38
   NADP + Phosphate + 2-Acetamido-5-oxopentanoate <-> NADPH + n-acetylglutamyl-phosphate  (cytosol)

10. N2-Acetyl-L-ornithine:2-oxoglutarate aminotransferase (rxn01637), EC 2.6.1.11
   2-Oxoglutarate + N-Acetylornithine <-> L-Glutamate + 2-Acetamido-5-oxopentanoate  (cytosol)

11. 4-aminobutanal:NAD+ 1-oxidoreductase (rxn01851), EC 1.2.1.19, 1.2.1.3
   H2O + NAD + 4-Aminobutanal -> NADH + 2 H+ + GABA  (cytosol)

12. Creatinine amidohydrolase (rxn01374), EC 3.5.2.10
   H2O + Creatinine -> Creatine  (cytosol)